Lipoprotein biosynthesis (N-acyl transfer) in Simplicispira metamorpha

Class: Protein modification. Proteins placed by automatic annotation (unreviewed entries).

Member: apolipoprotein N-acyltransferase (EC 2.3.1.269). Genes: lnt (EV674_12334, A0A4R2N4S7)
  N-terminal S-1,2-diacyl-sn-glyceryl-L-cysteinyl-[lipoprotein] + a glycerophospholipid = N-acyl-S-1,2-diacyl-sn-glyceryl-L-cysteinyl-[lipoprotein] + a 2-acyl-sn-glycero-3-phospholipid + H(+) [RHEA:48228]
